Biotin biosynthesis in Nocardioides piscis

Class: Cofactor biosynthesis. Proteins placed by automatic annotation (unreviewed entries).

Sub-pathway: 7,8-diaminononanoate from 8-amino-7-oxononanoate (SAM route)
Step 1 of 1: adenosylmethionine--8-amino-7-oxononanoate transaminase (EC 2.6.1.62). Genes: bioA (G7071_17875, A0A6G7YJV1)
  (8S)-8-amino-7-oxononanoate + S-adenosyl-L-methionine = S-adenosyl-4-methylsulfanyl-2-oxobutanoate + (7R,8S)-7,8-diammoniononanoate [RHEA:16861]

Sub-pathway: biotin from 7,8-diaminononanoate
Step 1 of 2: dethiobiotin synthase (EC 6.3.3.3). Genes: bioD (G7071_17885, A0A6G7YJX4)
  (7R,8S)-7,8-diammoniononanoate + CO2 + ATP = (4R,5S)-dethiobiotin + ADP + phosphate + 3 H(+) [RHEA:15805]
Step 2 of 2: biotin synthase (EC 2.8.1.6). Genes: bioB (G7071_17870, A0A6G7YJU8)
  (4R,5S)-dethiobiotin + (sulfur carrier)-SH + 2 reduced [2Fe-2S]-[ferredoxin] + 2 S-adenosyl-L-methionine = (sulfur carrier)-H + biotin + 2 5'-deoxyadenosine + 2 L-methionine + 2 oxidized [2Fe-2S]-[ferredoxin] [RHEA:22060]
